# Pla2g4b
Organism: Mus musculus (translated from human by orthology)
Identifier: B7ZCM8

Regulation collected from pathway and interaction resources:
- Signalling regulators without a cited paper, each activates Pla2g4b: Atf6b, Cmc1, Ephb2, Gna11, Gna13, Gnaq, Gnas, Prelid3b, Prkaca, Prkca [KEGG]; Mapk1, Plcg1 [KEGG, Wang]; Mapk3, Plcg2 [Wang]
- Binding partners, no direction known: Ephb2 [KEGG]; Mapk1 [KEGG]; Mapk8 [KEGG]